One subsystem of AGORA2 Eubacterium biforme DSM 3989, a genome-scale metabolic model of Eubacterium biforme DSM 3989, version 2.01: 6 reactions and 5 genes.

reaction | equation | compartment | EC | gene rule | PMID
aconitase (half-reaction A, Citrate hydro-lyase) | Citrate <-> cis-Aconitate + Water | cytosol | 4.2.1.3 | 518637.5.peg.45 | -
aconitase (half-reaction B, Isocitrate hydro-lyase) | cis-Aconitate + Water <-> Isocitrate | cytosol | 4.2.1.3 | 518637.5.peg.45 | -
isocitrate dehydrogenase NAD | Isocitrate + Nicotinamide adenine dinucleotide <-> 2-Oxoglutarate + Carbon dioxide + Nicotinamide adenine dinucleotide - reduced | cytosol | 1.1.1.41 | 518637.5.43_8.peg | -
Fumarase | Fumarate + Water <-> L-malate | cytosol | 4.2.1.2 | 518637.5.170_36.peg | -
Oxaloacetate synthase, reversible | Citrate + Coenzyme A + proton <-> Acetyl-CoA + Water + Oxaloacetate | cytosol | 2.3.3.1, 2.3.3.3, 4.1.3.7 | 518637.5.44.peg | -
phosphoenolpyruvate carboxykinase | ATP + Oxaloacetate -> ADP + Carbon dioxide + Phosphoenolpyruvate | cytosol | 4.1.1.49 | 518637.5.1100_20.peg | -

Genes: 518637.5.peg.45, 518637.5.170_36.peg, 518637.5.43_8.peg, 518637.5.44.peg, 518637.5.1100_20.peg

Subsystem: Citric acid cycle